MapMan bin: Protein biosynthesis > translation initiation > Pre-Initiation Complex (PIC) module > eIF3 mRNA-to-PIC binding complex > component eIF3a
Species: Oryza sativa Kitaake
Database: MapMan bin assignment (PLAZA 5.0)
Identifier: 17.4.1.3.1
Parent bin: Protein biosynthesis > translation initiation > Pre-Initiation Complex (PIC) module > eIF3 mRNA-to-PIC binding complex

Genes assigned to this bin (1):
- OsKitaake01g014200
